L-tryptophan degradation XI (mammalian, via kynurenine) in Chlorella ohadii
Subsystem of Chlorella Ohadii GEM (fayazsoleymani/c_ohadii_GEM), a genome-scale metabolic model of Chlorella ohadii. It holds 5 reactions and 5 genes.
The model file names no subsystems; reactions are grouped by the subsystem or pathway that their identifiers have in BiGG, VMH, KEGG or MetaCyc, so a group may be only a fragment of its pathway.

1. tryptophan dioxygenase;L-tryptophan 2,3-dioxygenase, EC 1.13.11.11, 1.13.11.52
   oxygen [cytoplasm] + L-tryptophan [cytoplasm] + 3.5909e-05 prot_KAI7837900.1 [0] → N-Formyl-L-kynurenine [cytoplasm]
   Genes: KAI7843115.1
   KEGG R00678

2. sinapate coenzyme A ligase;sinapoyl-CoA synthetase, EC 6.2.1.12
   CoA + sinapate + ATP → AMP + diphosphate + sinapoyl-CoA  (cytoplasm)
   Genes: KAI7843602.1 or KAI7846029.1 or KAI7840018.1 or KAI7843215.1
   KEGG R02221

3. 2-Oxo-4-methyl-3-carboxypentanoate decarboxylation
   H+ + (2S)-2-isopropyl-3-oxosuccinate → 4-methyl-2-oxopentanoate + CO2  (cytoplasm)
   KEGG R01652

4. rxn02467
   4-(2-aminophenyl)-2,4-dioxobutanoate → kynurenate + H2O + H+  (cytoplasm)
   KEGG R03445

5. rxn02780
   4-(2-amino-3-hydroxyphenyl)-2,4-dioxobutanoate → xanthurenate + H2O + H+  (cytoplasm)
   KEGG R03954